External stimuli response > symbiont > symbiosis signalling pathway > NSP1-NSP2 nodulation initiation complex > component NSP2
Populus trichocarpa, MapMan bin assignment (PLAZA 5.0)

Identifier: 26.10.1.6.2
Parent bin: External stimuli response > symbiont > symbiosis signalling pathway > NSP1-NSP2 nodulation initiation complex

Genes assigned to this bin (2):
- LOC7463170 (protein NODULATION SIGNALING PATHWAY 2)
- LOC7469140 (protein NODULATION SIGNALING PATHWAY 2)
